Organism: Geopseudomonas guangdongensis. Proteins placed by automatic annotation (unreviewed entries).

Sub-pathway: CMP-3-deoxy-D-manno-octulosonate from 3-deoxy-D-manno-octulosonate and CTP
Step 1 of 1: 3-deoxy-manno-octulosonate cytidylyltransferase (EC 2.7.7.38). Genes: kdsB (SAMN05216580_2089, A0A1H2H218)
  3-deoxy-alpha-D-manno-oct-2-ulosonate + CTP = CMP-3-deoxy-beta-D-manno-octulosonate + diphosphate [RHEA:23448]

Pathway: CMP-3-deoxy-D-manno-octulosonate biosynthesis (nucleotide-sugar biosynthesis) in Geopseudomonas guangdongensis.
